Ca-dependent events

Organism: Rattus norvegicus
Source: Reactome R-RNO-111996

Inferred computationally, by protein orthology, from the curated human pathway; names of forms and residue numbers follow that pathway's proteins.

Parent pathway: PLC beta mediated events
Contains the pathways:
- CaM pathway
- phospho-PLA2 pathway

References, PMID: 11162741, 17697045, 16076488, 18083096

Participating genes (sub-pathways included) (28): Adcy1, Adcy2, Adcy3, Adcy4, Adcy5, Adcy6, Adcy7, Adcy8, Adcy9, Calm3, Camk4, Camkk1, Camkk2, Grk2, Mapk1, Pde1a, Pde1b, Pde1c, Pla2g4a, Prkaca, Prkacb, Prkar1a, Prkar1b, Prkar2a, Prkar2b, Prkca, Prkcd, Prkcg